Coenzyme A biosynthesis in Paenibacillus flagellatus

Class: Cofactor biosynthesis. Proteins placed by automatic annotation (unreviewed entries).

Sub-pathway: CoA from (R)-pantothenate
Step 1 of 5: pantothenate kinase (EC 2.7.1.33). Genes: coaA (DLM86_27045, A0A2V5JW71), coaX (DLM86_30400, A0A2V5KP59)
  (R)-pantothenate + ATP = (R)-4'-phosphopantothenate + ADP + H(+) [RHEA:16373]
Step 3 of 5: phosphopantothenoylcysteine decarboxylase (EC 4.1.1.36); phosphopantothenate--cysteine ligase (CTP) (EC 6.3.2.5). Genes: coaBC (DLM86_12825, A0A2V5K6C7)
  N-[(R)-4-phosphopantothenoyl]-L-cysteine + H(+) = (R)-4'-phosphopantetheine + CO2 [RHEA:16793]
  (R)-4'-phosphopantothenate + L-cysteine + CTP = N-[(R)-4-phosphopantothenoyl]-L-cysteine + CMP + diphosphate + H(+) [RHEA:19397]
Step 4 of 5: pantetheine-phosphate adenylyltransferase (EC 2.7.7.3). Genes: coaD (DLM86_12190, A0A2V5K638)
  (R)-4'-phosphopantetheine + ATP + H(+) = 3'-dephospho-CoA + diphosphate [RHEA:19801]
Step 5 of 5: dephospho-CoA kinase (EC 2.7.1.24). Genes: coaE (DLM86_00080, A0A2V5KX29)
  3'-dephospho-CoA + ATP = ADP + CoA + H(+) [RHEA:18245]
